Cellular respiration > tricarboxylic acid cycle > succinate dehydrogenase complex > components > component SDH7
Helianthus annuus, MapMan bin assignment (PLAZA 5.0)

Identifier: 2.3.6.1.7
Parent bin: Cellular respiration > tricarboxylic acid cycle > succinate dehydrogenase complex > components

Genes assigned to this bin (2):
- HanXRQChr09g0271731
- HanXRQChr16g0503551
